A KEGG organism pathway
Organism: Acinetobacter dispersus (Prokaryotes > Bacteria > other Gammaproteobacteria > Acinetobacter)
Projected from a reference pathway through KEGG orthologs, so not all of it need apply to this organism.
Only part of this genome's gene assignments is listed here.

Reactions
2-Hydroxy-2,4-pentadienoate => 4-Hydroxy-2-oxopentanoate. 2-Hydroxy-2,4-pentadienoate + H2O <=> 4-Hydroxy-2-oxopentanoate (R02601, EC 4.2.1.80). Catalysed by 2-keto-4-pentenoate hydratase: FPL17_05435.
4-Hydroxy-2-oxopentanoate => Pyruvate + Acetaldehyde. Acetaldehyde + Pyruvate <=> 4-Hydroxy-2-oxopentanoate (R00750, EC 4.1.3.39). Catalysed by 4-hydroxy 2-oxovalerate aldolase: dmpG (FPL17_05445).
Acetaldehyde => Acetyl-CoA. Acetaldehyde + CoA + NAD+ <=> Acetyl-CoA + NADH + H+ (R00228, EC 1.2.1.10). Catalysed by acetaldehyde dehydrogenase: FPL17_05440.
2-Hydroxymuconate <=> gamma-Oxalocrotonate (R03966, EC 5.3.2.6). Catalysed by 4-oxalocrotonate tautomerase: FPL17_16680.

The pathway described above: Dioxin degradation - Acinetobacter dispersus
KEGG pathway ads00621
Class: Metabolism > Xenobiotics biodegradation and metabolism

Dioxins and dioxin-like compounds, including PCDDs, PCDFs and PCBs, are persistent organic pollutants (POPs) that are resistant to environmental degradation. However, POPs can be degraded by certain microorganisms with acquisition of a novel set of enzymes, such as biphenyl degradation by Paraburkholderia xenovorans LB400 involving four novel enzymes encoded in operon-like structures. DDT, another POP, and carbazol are also known to be degraded in similar pathways.
